Pathway: Flagellar assembly - Sporomusa rhizae
KEGG pathway srha02040
Organism: Sporomusa rhizae (Prokaryotes > Bacteria > other Bacillota > Sporomusa)
Genes are placed on KEGG's reference pathway by orthology. The organism may not use every step.
Only part of this genome's gene assignments is listed here.
Class: Cellular Processes > Cell motility

Genes
  sigA (SRRS_27430): RNA polymerase primary sigma factor [K03086]
  rpoN (SRRS_39130): RNA polymerase sigma-54 factor [K03092]
